Ascorbate and aldarate metabolism - Pseudomonas alloputida
KEGG pathway pald00053
Organism: Pseudomonas alloputida (Prokaryotes > Bacteria > other Gammaproteobacteria > Pseudomonas)
Projected from a reference pathway through KEGG orthologs, so not all of it need apply to this organism.
Class: Metabolism > Carbohydrate metabolism

Reactions
  UDP-glucose => UDP-glucuronate. UDP-glucose + H2O + 2 NAD+ <=> UDP-glucuronate + 2 NADH + 2 H+ (R00286, EC 1.1.1.22). Catalysed by UDPglucose 6-dehydrogenase: LU682_016015.
  D-Glucuronolactone <=> D-Glucarate. D-Glucuronolactone + NAD+ + 2 H2O <=> D-Glucarate + NADH + H+ (R02957, EC 1.2.1.3). Catalysed by aldehyde dehydrogenase (NAD+): LU682_013865.
  D-Glucarate <=> 5-Dehydro-4-deoxy-D-glucarate. D-Glucarate <=> 5-Dehydro-4-deoxy-D-glucarate + H2O (R02752, EC 4.2.1.40). Catalysed by glucarate dehydratase: gudD (LU682_025965).
  5-Dehydro-4-deoxy-D-glucarate <=> 2,5-Dioxopentanoate. 5-Dehydro-4-deoxy-D-glucarate <=> 2,5-Dioxopentanoate + H2O + CO2 (R02279, EC 4.2.1.41). Catalysed by 5-dehydro-4-deoxyglucarate dehydratase: kdgD (LU682_012005).
  2,5-Dioxopentanoate <=> 2-Oxoglutarate. 2,5-Dioxopentanoate + NADP+ + H2O <=> 2-Oxoglutarate + NADPH + H+ (R00264, EC 1.2.1.26, 1.2.1.3). Catalysed by aldehyde dehydrogenase (NAD+): LU682_013865; 2,5-dioxopentanoate dehydrogenase: LU682_006970, LU682_011990, LU682_017700.
  D-Glucarate <=> 2-Dehydro-3-deoxy-D-glucarate. D-Glucarate <=> 2-Dehydro-3-deoxy-D-glucarate + H2O (R08056, EC 4.2.1.40). Catalysed by glucarate dehydratase: gudD.
  D-Galacturonate => D-Galactaro-1,5-lactone. D-Galacturonate + NAD+ <=> D-Galactaro-1,5-lactone + NADH + H+ (R10841, EC 1.1.1.203). Catalysed by uronate dehydrogenase: LU682_006165.
  D-Galactarate <=> 5-Dehydro-4-deoxy-D-glucarate. D-Galactarate <=> 5-Dehydro-4-deoxy-D-glucarate + H2O (R05608, EC 4.2.1.42). Catalysed by galactarate dehydratase: garD (LU682_011995).
